Wighteone and luteone biosynthesis

Organism: Vigna angularis
Source: Plant Reactome R-VAN-1119472; GO: flavonoid phytoalexin biosynthetic process (GO:0009716)

Inferred computationally, by protein orthology, from the curated rice pathway; names of forms and residue numbers follow that pathway's proteins.

Part of: Secondary metabolism

Steps, following the curated links (steps without a link are placed after those that make their inputs):

Step 1: genistein+dimethylallyl-PP->lupiwighteone+diphosphate
genistein + DMAPP -> lupiwighteone + PPi
Location: cytosol
Where:
  DMAPP = prenyl diphosphate
Leads to: step 2, step 3

Step 2: genistein+dimethylallyl-PP->isowighteone+diphosphate
genistein + DMAPP -> isowighteone + PPi
Location: cytosol
Leads to: step 3

Step 3: genistein+dimethylallyl-PP->wighteone+diphosphate
genistein + DMAPP -> wighteone + PPi
Location: cytosol

Step 4: 2'-hydroxygenistein+dimethylallyl-PP->luteone+diphosphate
2'-hydroxygenistein + DMAPP -> luteone + PPi
Location: cytosol

Step 5: 2'-hydroxygenistein+dimethylallyl-PP->phaseoluteone+diphosphate
2'-hydroxygenistein + DMAPP -> phaseoluteone + PPi
Location: cytosol